One subsystem of Gut microbiome atlas model msp_0302, a genome-scale metabolic model of unclassified Clostridiales 2 (metagenomic species pangenome msp_0302): 10 reactions.
The model file names no subsystems; reactions are grouped by the subsystem or pathway that their identifiers have in BiGG, VMH, KEGG or MetaCyc, so a group may be only a fragment of its pathway.

1. Glycerol:NAD+ oxidoreductase, EC 1.1.1.1, 1.1.1.2, 1.1.1.21, 1.1.1.72
   NADH + H+ + D-Glyceraldehyde => NAD + Glycerol  (cytosol)

2. ATP:glycerol 3-phosphotransferase, EC 2.7.1.30
   ATP + Glycerol => ADP + Glycerol-3-phosphate  (cytosol)

3. acyl-CoA:sn-glycerol-3-phosphate 1-O-acyltransferase, EC 2.3.1.15
   Glycerol-3-phosphate + Acyl-CoA => CoA + 1-Acyl-sn-glycerol 3-phosphate  (cytosol)

4. Glycerol:NADP+ oxidoreductase, EC 1.1.1.1, 1.1.1.2, 1.1.1.21, 1.1.1.72
   NADPH + H+ + D-Glyceraldehyde => NADP + Glycerol  (cytosol)

5. propane-1,3-diol:NAD+ 1-oxidoreductase, EC 1.1.1.202
   NADH + H+ + 3-Hydroxypropanal => NAD + 1,3-Propanediol  (cytosol)

6. ATP:1,2-diacylglycerol 3-phosphotransferase, EC 2.7.1.107
   ATP + 1,2-Diacyl-sn-glycerol => ADP + 1,2-diacyl-sn-glycerol 3-phosphate  (cytosol)

7. UDPglucose:1,2-diacylglycerol 3-D-glucosyltransferase, EC 2.4.1.157
   UDP-glucose + 1,2-Diacyl-sn-glycerol <=> UDP + Glcbeta1->3acyl2Gro  (cytosol)

8. Diglucosyl diacylglycerol synthase, EC 2.4.1.-
   UDP-glucose + Glcbeta1->3acyl2Gro <=> UDP + Diglucosyl-diacylglycerol  (cytosol)

9. Phosphatidylglycerol:membrane-derived-oligosaccharide-D-glucose, EC 2.7.8.20
   Phosphatidylglycerol + Diglucosyl-diacylglycerol <=> 1,2-Diacyl-sn-glycerol + Glycerophosphoglycoglycerolipid  (cytosol)

10. UDP-sulfoquinovose:diacylglycerol alpha-D-sulfoquinovosyltransferase, EC 2.4.1.-
   UDP-6-sulfoquinovose + 1,2-Diacyl-sn-glycerol <=> UDP + SQDG  (cytosol)

Subsystem: Glycerolipid metabolism